CDP-diacylglycerol biosynthesis in Streptomyces stelliscabiei

Class: Phospholipid metabolism. Proteins placed by automatic annotation (unreviewed entries).

Sub-pathway: CDP-diacylglycerol from sn-glycerol 3-phosphate
Step 3 of 3: phosphatidate cytidylyltransferase (EC 2.7.7.41). Genes: H4687_006693 (A0A8I0PBF7)
  a 1,2-diacyl-sn-glycero-3-phosphate + CTP + H(+) = a CDP-1,2-diacyl-sn-glycerol + diphosphate [RHEA:16229]
